Exchange and demand reactions in Acholeplasma palmae J233
Subsystem of EMBL GEMs Acholeplasma palmae J233, a genome-scale metabolic model of Acholeplasma palmae J233. It holds 88 reactions.

Boundary reactions, extracellular space, both ways: H2O; H+; 2-Phosphoglycolate; D-Glycerate 2-phosphate; L-Leucine; 4-Aminobenzoate; Chloride; 6-Phospho-D-gluconate; L-Arabinose; L Arabinitol; 4-Aminobutanoate; Acetaldehyde; Acetate; Phosphate; Riboflavin; Adenosine; Ammonium; Aminoimidazole-riboside; L-Asparagine; L-Cysteine; D-Alanine; L-Threonine; L-Arginine; D Arabinose; Fe3+; L-Lysine; Ornithine; Potassium; Butanol; Butyrate (n-C4:0); Benzoate; Calcium; 1,5-Diaminopentane; Magnesium; Mn2+; Co2+; Zinc; Succinate; Formate; CO2; Coenzyme A; Cu2+; O2; L-Glutamate; D-Galacturonate; Fe2+; Enterochelin; Fe-enterobactin; Folate; D-Fructose; Sn-Glycero-3-phosphocholine; Galactitol; Reduced glutathione; D-Gluconate; Beta-1,3/1,4-glucan (Barley, n=6, Glc beta1->3,4 Glc); Beta-1,3/1,4-glucan (Barley, n=4, Glc beta1->3,4 Glc); Glycine betaine; Oxidized glutathione; Hydrogen peroxide; Guanine; Hydrogen sulfide; L-Histidine; Hypoxanthine; Indole 3 acetaldehyde; L-Isoleucine; Laminaribiose; D-Mannose 1-phosphate; D-Mannose; L-Methionine; Undecaprenyl-diphospho-N-acetylmuramoyl-(N-acetylglucosamine)-L-ala-D-glu-meso-2,6-diaminopimeloyl-D-ala-D-ala; Undecaprenyl diphosphate; NMN; Nicotinamide; Nitrite; Undecaprenyl diphosphate galactose-rhamnose-mannose-abequose-acetyl; Phthiocerol dimycocerosate A (Mtb); (R)-Pantothenate; Putrescine; Sulfate; L-Tryptophan; L-Valine; Salmochelin-S4; Thiamin; Undecaprenyl phosphate; Uracil; Xanthosine; Xylotriose; Xylobiose.